EMBL GEMs Moraxella cuniculi DSM 21768: Transport
Organism: Moraxella cuniculi DSM 21768
31 reactions and 30 genes.
The model file names no subsystems; reactions are grouped by the subsystem or pathway that their identifiers have in BiGG, VMH, KEGG or MetaCyc, so a group may be only a fragment of its pathway.

- H+ [extracellular space] + 2-Phosphoglycolate [extracellular space] ⇌ 2-Phosphoglycolate [cytosol] + H+ [cytosol]. 2 Phosphoglycolate transport inout via proton symport, no gene assigned.
- 5-Methylthio-D-ribose [extracellular space] + H+ [extracellular space] ⇌ 5-Methylthio-D-ribose [cytosol] + H+ [cytosol]. 5 Methylthio D ribose transport inout via proton symport, no gene assigned.
- L-Aspartate [extracellular space] + H+ [extracellular space] ⇌ L-Aspartate [cytosol] + H+ [cytosol]. L aspartate reversible transport via proton symport, encoded by WP_076554263.1.
- Calcium [cytosol] + H+ [extracellular space] ⇌ H+ [cytosol] + Calcium [extracellular space]. Calcium transport inout via proton antiporter, encoded by WP_076555566.1.
- Cadmium [cytosol] + H+ [extracellular space] + Potassium [extracellular space] → H+ [cytosol] + Potassium [cytosol] + Cadmium [extracellular space]. Cadminum transport out via antiport, encoded by WP_076554715.1.
- Citrate [extracellular space] + H+ [extracellular space] + Nickel [extracellular space] → Citrate [cytosol] + H+ [cytosol] + Nickel [cytosol]. Citrate transport in via Ni complex, no gene assigned.
- Co2+ [cytosol] ⇌ Co2+ [extracellular space]. Cobalt (Co+2) transport via diffusion (extracellular to cytoplasm), encoded by WP_078310036.1.
- ATP [cytosol] + H2O [cytosol] + L-Carnitine [extracellular space] → ADP [cytosol] + L-Carnitine [cytosol] + H+ [cytosol] + Phosphate [cytosol]. L-carnitine transport via ABC system, no gene assigned.
- H+ [extracellular space] + Chromate [cytosol] → H+ [cytosol] + Chromate [extracellular space]. Chromate transport out via proton antiport, no gene assigned.
- D-Alanine [extracellular space] + H+ [extracellular space] ⇌ D-Alanine [cytosol] + H+ [cytosol]. D-alanine transport via proton symport, encoded by WP_076554497.1 or WP_076556008.1.
- ATP [cytosol] + H2O [cytosol] + Fe2+ [extracellular space] → ADP [cytosol] + Fe2+ [cytosol] + H+ [cytosol] + Phosphate [cytosol]. Iron (II) transport via ABC system, encoded by WP_076555054.1.
- Phosphoenolpyruvate [cytosol] + D-Fructose [extracellular space] → D-Fructose 1-phosphate [cytosol] + Pyruvate [cytosol]. D-fructose transport via PEP:Pyr PTS, encoded by WP_076555036.1 and WP_076555038.1.
- D-Glucuronate [extracellular space] + H+ [extracellular space] ⇌ D-Glucuronate [cytosol] + H+ [cytosol]. D-glucuronate transport via proton symport, reversible, no gene assigned.
- L-Glutamate [extracellular space] + H+ [extracellular space] ⇌ L-Glutamate [cytosol] + H+ [cytosol]. L glutamate transport via proton symport  reversible, encoded by WP_076554263.1.
- L-Glutamate [extracellular space] + Sodium [extracellular space] → L-Glutamate [cytosol] + Sodium [cytosol]. Na+/glutamate symport, encoded by WP_076554263.1.
- Glycerol 3-phosphate [extracellular space] + H+ [extracellular space] → Glycerol 3-phosphate [cytosol] + H+ [cytosol]. Glycerol 3 phosphate transport in via proton symport, encoded by WP_076555689.1.
- Glycine betaine [extracellular space] + H+ [extracellular space] ⇌ Glycine betaine [cytosol] + H+ [cytosol]. Glycine betaine transport via proton symport, reversible, encoded by WP_076555983.1.
- H+ [periplasm] + Hexadecanoate (n-C16:0) [periplasm] → H+ [cytosol] + Hexadecanoate (n-C16:0) [cytosol]. Hexadecanoate transport via proton symport, encoded by WP_076555372.1.
- Potassium [extracellular space] → Potassium [cytosol]. Potassium transport via uniport (facilitated diffusion), encoded by WP_076555439.1.
- ATP [cytosol] + H2O [cytosol] + Melibiose [extracellular space] → ADP [cytosol] + H+ [cytosol] + Melibiose [cytosol] + Phosphate [cytosol]. Melibiose transport via ABC system (import), no gene assigned.
- ATP [cytosol] + H2O [cytosol] + L-Methionine [extracellular space] → ADP [cytosol] + H+ [cytosol] + L-Methionine [cytosol] + Phosphate [cytosol]. L-methionine transport via ABC system, encoded by WP_076554879.1 and WP_076554977.1 and WP_076554978.1.
- Magnesium [extracellular space] → Magnesium [cytosol]. Magnesium transport in/out via permease (no H+), encoded by WP_078310036.1.
- 4 H+ [cytosol] + Sodium [cytosol] + NADH [cytosol] + Ubiquinone-8 [cytosol] → NAD+ [cytosol] + Ubiquinol-8 [cytosol] + 3 H+ [periplasm] + Sodium [periplasm]. NADH: quinone oxidoreductas, NQR-type, encoded by WP_076555791.1 and WP_076555792.1 and WP_076555793.1 and WP_076555794.1 and WP_076555795.1 and WP_076555796.1.
- Sodium [cytosol] + 2 H+ [extracellular space] → 2 H+ [cytosol] + Sodium [extracellular space]. Sodium proton antiporter (H:NA is 2), encoded by WP_076554255.1 or WP_076555041.1.
- ATP [cytosol] + H2O [cytosol] + Phosphate [extracellular space] → ADP [cytosol] + H+ [cytosol] + 2 Phosphate [cytosol]. Phosphate transport via ABC system (EC 3.6.3.27), encoded by WP_076555860.1 and WP_076555861.1 and WP_076555890.1 and WP_078309850.1.
- H+ [extracellular space] + Sulfate [extracellular space] → H+ [cytosol] + Sulfate [cytosol]. Sulfate transport in via proton symport, encoded by WP_076555856.1.
- Sulfur [extracellular space] ⇌ Sulfur [cytosol]. Sulfur diffusion, spontaneous (no gene).
- ATP [cytosol] + H2O [cytosol] + Sulfate [extracellular space] → ADP [cytosol] + H+ [cytosol] + Phosphate [cytosol] + Sulfate [cytosol]. Sulfate transport via ABC system (EC 3.6.3.25), encoded by WP_076555856.1.
- ATP [cytosol] + H2O [cytosol] + Thiosulfate [extracellular space] → ADP [cytosol] + H+ [cytosol] + Phosphate [cytosol] + Thiosulfate [cytosol]. Thiosulfate transport via ABC system (EC 3.6.3.25), encoded by WP_076555856.1.
- H+ [extracellular space] + Uracil [extracellular space] → H+ [cytosol] + Uracil [cytosol]. Uracil transport in via proton symport, encoded by WP_076556007.1.
- Zinc [cytosol] + H+ [extracellular space] + Potassium [extracellular space] → H+ [cytosol] + Potassium [cytosol] + Zinc [extracellular space]. Zinc transport out via antiport, encoded by WP_076554715.1.

Genes: WP_076554263.1, WP_076555566.1, WP_076554715.1, WP_078310036.1, WP_076554497.1, WP_076556008.1, WP_076555054.1, WP_076555036.1, WP_076555038.1, WP_076555689.1, WP_076555983.1, WP_076555372.1, WP_076555439.1, WP_076554879.1, WP_076554977.1, WP_076554978.1, WP_076555791.1, WP_076555792.1, WP_076555793.1, WP_076555794.1, WP_076555795.1, WP_076555796.1, WP_076554255.1, WP_076555041.1, WP_076555860.1, WP_076555861.1, WP_076555890.1, WP_078309850.1, WP_076555856.1, WP_076556007.1